MapMan bin: Lipid metabolism > phytosterol biosynthesis > plant sterol pathway > sterol delta8-delta7 isomerase
Species: Oropetium thomaeum
Database: MapMan bin assignment (PLAZA 5.0)
Identifier: 5.5.1.4
Parent bin: Lipid metabolism > phytosterol biosynthesis > plant sterol pathway

Genes assigned to this bin (2):
- Ot_Chr3_gn34073
- Ot_Chr9_g20387
